thiamine formation from pyrithiamine and oxythiamine (yeast) in Undaria pinnatifida
Subsystem of 16bestgem Undaria pinnatifida, a genome-scale metabolic model of Undaria pinnatifida. It holds 4 reactions and 4 genes.

1. ATP:4-amino-5-hydroxymethyl-2-methylpyrimidine 5-phosphotransferase (OHMETPYRKIN-RXN)
   ATP + 4-amino-2-methyl-5-pyrimidinemethanol -> H+ + ADP + 4-amino-2-methyl-5-(phosphooxymethyl)pyrimidine  (cytosol)
   Genes: (UNPIN0091CG0020) or (UNPIN0328CG0050) or (UNPIN0828CG0070)

2. ATP:4-amino-2-methyl-5-phosphomethylpyrimidine phosphotransferase (PYRIMSYN3-RXN)
   4-amino-2-methyl-5-(phosphooxymethyl)pyrimidine + ATP -> 4-amino-2-methyl-5-(diphosphooxymethyl)pyrimidine + ADP  (cytosol)
   Genes: (UNPIN0091CG0020) or (UNPIN0328CG0050) or (UNPIN0828CG0070)

3. 2-Methyl-4-amino-5-hydroxymethylpyrimidine-diphosphate:4-methyl-5- (THI-P-SYN-RXN)
   4-methyl-5-(2-phosphooxyethyl)thiazole + 4-amino-2-methyl-5-(diphosphooxymethyl)pyrimidine + H+ -> thiamine phosphate + diphosphate  (cytosol)
   Genes: (UNPIN0091CG0020) or (UNPIN0328CG0050)

4. ATP:4-methyl-5-(2-hydroxyethyl)-thiazole 2-phosphotransferase (THIAZOLSYN3-RXN)
   ATP + 5-(2-hydroxyethyl)-4-methylthiazole -> H+ + ADP + 4-methyl-5-(2-phosphooxyethyl)thiazole  (cytosol)
   Genes: UNPIN0245CG0070